Fe-Mo cofactor biosynthesis in Lentzea waywayandensis

Class: Cofactor biosynthesis. Proteins placed by automatic annotation (unreviewed entries).

Other members. Genes: SAMN04488564_112233 (A0A1I6FE07)
